Organism: Prescottella equi DSSKP-R-001, genome GCF_003013675.1 (Actinomycetota); 7 of 8 orthologous groups of one pathway present.

- UbiE, Ubiquinone/menaquinone biosynthesis C-methylase UbiE/MenG (COG2226): C7H75_RS01650 (WP_022593592.1, 279 aa), C7H75_RS02325 (WP_064058322.1, 207 aa), C7H75_RS02995 (WP_005515784.1, 252 aa), C7H75_RS03730 (WP_106850949.1, 231 aa), C7H75_RS06030 (WP_041673931.1, 201 aa), C7H75_RS06460 (WP_081183169.1, 226 aa), C7H75_RS08110 (WP_069856072.1, 284 aa), C7H75_RS10115 (WP_106851310.1, 244 aa), C7H75_RS13100 (WP_005513090.1, 279 aa), C7H75_RS13480 (WP_005512900.1, 282 aa), C7H75_RS13900 (WP_232244742.1, 216 aa), C7H75_RS16715 (WP_005518962.1, 324 aa), C7H75_RS19235 (WP_005518209.1, 244 aa), C7H75_RS19800 (WP_022597593.1, 280 aa)
- CypX, Cytochrome P450 (COG2124; EC 1.14.14.46): C7H75_RS03635 (WP_005515597.1, 398 aa), C7H75_RS03745 (WP_106850951.1, 467 aa), C7H75_RS03820 (WP_005515546.1, 417 aa), C7H75_RS04155 (WP_106850970.1, 403 aa), C7H75_RS05465 (WP_106851063.1, 411 aa), C7H75_RS07815 (WP_005514545.1, 401 aa), C7H75_RS07825 (WP_106851182.1, 473 aa), C7H75_RS09910 (WP_106851303.1, 462 aa), C7H75_RS10430 (WP_081122066.1, 451 aa), C7H75_RS13985 (WP_022596355.1, 475 aa), C7H75_RS14430 (WP_106851497.1, 415 aa), C7H75_RS15920 (WP_106851580.1, 410 aa), C7H75_RS22805 (WP_106851869.1, 768 aa), C7H75_RS23430 (WP_081183941.1, 403 aa), C7H75_RS25405 (WP_159026042.1, 407 aa)
- BioF, 7-keto-8-aminopelargonate synthetase (COG0156; EC 2.3.1.47): C7H75_RS14415 (WP_106851495.1, 388 aa)
- BioA, Adenosylmethionine-8-amino-7-oxononanoate aminotransferase (COG0161; EC 2.6.1.62): C7H75_RS10935 (WP_050804487.1, 397 aa), C7H75_RS14420 (WP_084987144.1, 434 aa)
- BioD, Dethiobiotin synthetase (COG0132; EC 6.3.3.3): C7H75_RS14410 (WP_084845876.1, 231 aa)
- BioB, Biotin synthase (COG0502; EC 2.8.1.6): C7H75_RS14325 (WP_013416308.1, 339 aa)
- BirA2, Biotin-protein ligase (COG0340; EC 6.3.4.15): C7H75_RS17730 (WP_022597186.1, 277 aa)
Not found in this genome: BioW (COG1424)

Pathway or system: Biotin biosynthesis.
